Histidine metabolism in Pseudoalteromonas ruthenica CP76
Subsystem of EMBL GEMs Pseudoalteromonas ruthenica CP76, a genome-scale metabolic model of Pseudoalteromonas ruthenica CP76. It holds 15 reactions and 16 genes.
The model file names no subsystems; reactions are grouped by the subsystem or pathway that their identifiers have in BiGG, VMH, KEGG or MetaCyc, so a group may be only a fragment of its pathway.

1. Allantoate amidinohydrolase  reversible, EC 3.5.3.4
   Allantoate + H2O ⇌ (-)-Ureidoglycolate + Urea  (cytosol)
   Genes: WP_022944941.1

2. Phosphoribosylpyrophosphate synthetase, EC 2.7.6.1
   ATP + Alpha-D-Ribose 5-phosphate ⇌ AMP + H+ + 5-Phospho-alpha-D-ribose 1-diphosphate  (cytosol)
   Genes: ACXAEG_RS09895

3. ATP phosphoribosyltransferase, EC 2.4.2.17
   ATP + 5-Phospho-alpha-D-ribose 1-diphosphate → Diphosphate + 1-(5-Phosphoribosyl)-ATP  (cytosol)
   Genes: WP_022946836.1

4. Phosphoribosyl-ATP pyrophosphatase, EC 3.6.1.31
   H2O + 1-(5-Phosphoribosyl)-ATP → H+ + Diphosphate + 1-(5-Phosphoribosyl)-AMP  (cytosol)
   Genes: hisIE

5. Phosphoribosyl-AMP cyclohydrolase, EC 3.5.4.19
   H2O + 1-(5-Phosphoribosyl)-AMP → 1-(5-Phosphoribosyl)-5-[(5-phosphoribosylamino)methylideneamino]imidazole-4-carboxamide  (cytosol)
   Genes: hisIE

6. 1-(5-phosphoribosyl)-5-[(5-phosphoribosylamino)methylideneamino)imidazole-4-carboxamide isomerase, EC 5.3.1.16
   1-(5-Phosphoribosyl)-5-[(5-phosphoribosylamino)methylideneamino]imidazole-4-carboxamide ⇌ 5-[(5-phospho-1-deoxyribulos-1-ylamino)methylideneamino]-1-(5-phosphoribosyl)imidazole-4-carboxamide  (cytosol)
   Genes: WP_022946831.1

7. Imidazole-glycerol-3-phosphate synthase, EC 4.1.3.-
   L-Glutamine + 5-[(5-phospho-1-deoxyribulos-1-ylamino)methylideneamino]-1-(5-phosphoribosyl)imidazole-4-carboxamide → 5-Amino-1-(5-Phospho-D-ribosyl)imidazole-4-carboxamide + D-erythro-1-(Imidazol-4-yl)glycerol 3-phosphate + L-Glutamate + H+  (cytosol)
   Genes: WP_022946830.1 and WP_022946832.1

8. Imidazoleglycerol-phosphate dehydratase, EC 4.2.1.19
   D-erythro-1-(Imidazol-4-yl)glycerol 3-phosphate → H2O + 3-(Imidazol-4-yl)-2-oxopropyl phosphate  (cytosol)
   Genes: WP_022946833.1

9. Histidinol-phosphate transaminase, EC 2.6.1.9
   L-Glutamate + 3-(Imidazol-4-yl)-2-oxopropyl phosphate → 2-Oxoglutarate + L-Histidinol phosphate  (cytosol)
   Genes: WP_022946834.1

10. Histidinol-phosphatase, EC 3.1.3.15
   H2O + L-Histidinol phosphate → L-Histidinol + Phosphate  (cytosol)
   Genes: WP_022946833.1

11. Histidinol dehydrogenase, EC 1.1.1.23
   H2O + L-Histidinol + 2 Nicotinamide adenine dinucleotide → 3 H+ + L-Histidine + 2 Nicotinamide adenine dinucleotide - reduced  (cytosol)
   Genes: WP_022946835.1

12. Histidase r, EC 4.3.1.3
   L-Histidine → Ammonium + Urocanate  (cytosol)
   Genes: WP_022944535.1 or WP_022946639.1

13. Urocanase, EC 4.2.1.49
   H2O + Urocanate → 4-Imidazolone-5-propanoate  (cytosol)
   Genes: WP_022946640.1

14. Imidazolonepropionase, EC 3.5.2.7
   H2O + 4-Imidazolone-5-propanoate → H+ + N-Formimidoyl-L-glutamate  (cytosol)
   Genes: WP_022946642.1 or WP_026111311.1

15. Formimidoylglutamase, EC 3.5.3.8
   H+ + H2O + N-Formimidoyl-L-glutamate → L-Glutamate + Formamide  (cytosol)
   Genes: ACXAEG_RS01200